AGORA2 Bacteroides rodentium JCM 16496: Nucleotide interconversion
Organism: Bacteroides rodentium JCM 16496
47 reactions and 30 genes.

1. 2,3-Cyclic UMP 3-nucleotidohydrolase, EC 3.1.4.16
   2,3-cyclic UMP(1-) + H2O → 3-UMP(2-) + H+  (cytosol)
   Genes: Bacteroides_rodentium_JCM_16496__.RAST.CDS.1748
   MetaNetX MNXR34

2. 2,3-Cyclic CMP 3-nucleotidohydrolase, EC 3.1.4.16
   2,3-Cyclic CMP + H2O → 3-cmp + H+  (cytosol)
   Genes: Bacteroides_rodentium_JCM_16496__.RAST.CDS.1748
   MetaNetX MNXR35

3. 2,3-Cyclic AMP 3-nucleotidohydrolase, EC 3.1.4.16
   2,3-Cyclic AMP + H2O → 3-AMP(2-) + H+  (cytosol)
   Genes: Bacteroides_rodentium_JCM_16496__.RAST.CDS.1748
   MetaNetX MNXR36

4. 2,3-Cyclic GMP 3-nucleotidohydrolase, EC 3.1.4.16
   2,3-Cyclic GMP + H2O → 3-GMP + H+  (cytosol)
   Genes: Bacteroides_rodentium_JCM_16496__.RAST.CDS.1748
   MetaNetX MNXR37

5. Adenylate Kinase, EC 2.7.4.3
   AMP + ATP ⇌ 2 ADP  (cytosol)
   Genes: Bacteroides_rodentium_JCM_16496__.RAST.CDS.4065
   Rhea 12976; KEGG R00127; MetaNetX MNXR95450

6. ADPribose Diphosphatase, EC 3.6.1.13
   ADPribose + H2O → AMP + 2 H+ + alpha-D-Ribose 5-phosphate  (cytosol)
   Genes: Bacteroides_rodentium_JCM_16496__.RAST.CDS.3401
   MetaNetX MNXR95480

7. Adenylosuccinate Synthase, EC 6.3.4.4
   L-aspartate + GTP + IMP → N6-(1,2-Dicarboxyethyl)-AMP + GDP + 2 H+ + phosphate  (cytosol)
   Genes: Bacteroides_rodentium_JCM_16496__.RAST.CDS.2226
   Rhea 15756; KEGG R01135; MetaNetX MNXR95495

8. AMP nucleosidase, EC 3.2.2.4
   AMP + H2O → Adenine + alpha-D-Ribose 5-phosphate  (cytosol)
   Genes: Bacteroides_rodentium_JCM_16496__.RAST.CDS.682 or Bacteroides_rodentium_JCM_16496__.RAST.CDS.683
   MetaNetX MNXR68363

9. Purine-Nucleoside Phosphorylase (Adenosine), EC 2.4.2.1
   Adenosine + phosphate ⇌ Adenine + alpha-D-Ribose 1-phosphate  (cytosol)
   Genes: Bacteroides_rodentium_JCM_16496__.RAST.CDS.542 or Bacteroides_rodentium_JCM_16496__.RAST.CDS.4718
   Rhea 27645; KEGG R01561; MetaNetX MNXR103343

10. Purine-Nucleoside Phosphorylase (Xanthosine), EC 2.4.2.-, 2.4.2.1
   phosphate + xanthosine ⇌ alpha-D-Ribose 1-phosphate + Xanthine  (cytosol)
   Genes: Bacteroides_rodentium_JCM_16496__.RAST.CDS.4718 or Bacteroides_rodentium_JCM_16496__.RAST.CDS.542
   Rhea 27641; KEGG R02297; MetaNetX MNXR103349

11. 3, 5-Bisphosphate Nucleotidase, EC 3.1.3.7, 3.1.3.97
   H2O + adenosine 3,5-bismonophosphate(4-) → AMP + phosphate  (cytosol)
   Genes: Bacteroides_rodentium_JCM_16496__.RAST.CDS.1776
   Rhea 10043; KEGG R00188; MetaNetX MNXR96321

12. ATPcytidine 5-Phosphotransferase, EC 2.7.1.213, 2.7.1.48
   ATP + Cytidine → ADP + CMP + H+  (cytosol)
   Genes: Bacteroides_rodentium_JCM_16496__.RAST.CDS.3327 or Bacteroides_rodentium_JCM_16496__.RAST.CDS.5203
   Rhea 24677; KEGG R00513; MetaNetX MNXR97041

13. cytidine kinase (GTP), EC 2.7.1.213, 2.7.1.48
   Cytidine + GTP → CMP + GDP + H+  (cytosol)
   Genes: Bacteroides_rodentium_JCM_16496__.RAST.CDS.5203 or Bacteroides_rodentium_JCM_16496__.RAST.CDS.3327
   Rhea 28165; KEGG R00517; MetaNetX MNXR97042

14. ITPcytidine 5-phosphotransferase, EC 2.7.4.14
   Cytidine + ITP(3-) → CMP + H+ + IDP(3-)  (cytosol)
   Genes: Bacteroides_rodentium_JCM_16496__.RAST.CDS.4286 or Bacteroides_rodentium_JCM_16496__.RAST.CDS.3436
   MetaNetX MNXR73711

15. Cytidylate Kinase (CMP), EC 2.7.4.14, 2.7.4.25
   ATP + CMP ⇌ ADP + CDP  (cytosol)
   Genes: Bacteroides_rodentium_JCM_16496__.RAST.CDS.4286 or Bacteroides_rodentium_JCM_16496__.RAST.CDS.3436
   Rhea 11603; KEGG R00512; MetaNetX MNXR97047

16. Cytidylate Kinase (dCMP), EC 2.7.4.13, 2.7.4.14, 2.7.4.25
   ATP + dCMP ⇌ ADP + dCDP  (cytosol)
   Genes: Bacteroides_rodentium_JCM_16496__.RAST.CDS.3436 or Bacteroides_rodentium_JCM_16496__.RAST.CDS.4286
   Rhea 25097; KEGG R01665; MetaNetX MNXR97053

17. Deoxyguanylate Kinase (dGMP:ATP), EC 2.7.4.12, 2.7.4.13, 2.7.4.8
   ATP + dGMP ⇌ ADP + dGDP  (cytosol)
   Genes: Bacteroides_rodentium_JCM_16496__.RAST.CDS.3635
   Rhea 12700; KEGG R02090; MetaNetX MNXR97320

18. Deoxyuridine Kinase (ATP:Deoxyuridine), EC 2.7.1.145, 2.7.1.21
   ATP + Deoxyuridine → ADP + dUMP + H+  (cytosol)
   Genes: Bacteroides_rodentium_JCM_16496__.RAST.CDS.3578
   Rhea 28209; KEGG R02099; MetaNetX MNXR97817

19. Thymidylate Synthase, EC 2.1.1.45
   dUMP + 5,10-Methylenetetrahydrofolate → 7,8-Dihydrofolate + dTMP  (cytosol)
   Genes: Bacteroides_rodentium_JCM_16496__.RAST.CDS.3450
   KEGG R02101; MetaNetX MNXR104889

20. DTMP Kinase, EC 2.7.4.12, 2.7.4.13, 2.7.4.9
   ATP + dTMP → ADP + dTDP  (cytosol)
   Rhea 13520; KEGG R02094; MetaNetX MNXR97804

21. Nucleoside-Diphosphate Kinase (ATP:dTDP), EC 2.7.4.6
   ATP + dTDP ⇌ ADP + dTTP  (cytosol)
   Rhea 27685; KEGG R02093; MetaNetX MNXR101937

22. Deoxyuridine Phosphorylase, EC 2.4.2.1, 2.4.2.2, 2.4.2.3, 2.4.2.4
   Deoxyuridine + phosphate ⇌ 2-Deoxy-D-ribose 1-phosphate + uracil  (cytosol)
   Genes: Bacteroides_rodentium_JCM_16496__.RAST.CDS.4718 or Bacteroides_rodentium_JCM_16496__.RAST.CDS.542
   Rhea 22827; KEGG R02484; MetaNetX MNXR97818

23. IMP Dehydrogenase, EC 1.1.1.205
   H2O + IMP + NAD+ → H+ + NADH + Xanthosine 5-phosphate  (cytosol)
   Genes: Bacteroides_rodentium_JCM_16496__.RAST.CDS.808 or Bacteroides_rodentium_JCM_16496__.RAST.CDS.807
   Rhea 11711; KEGG R01130; MetaNetX MNXR100830

24. GMP Synthase, EC 6.3.5.2
   ATP + L-glutamine + H2O + Xanthosine 5-phosphate → AMP + L-glutamate + GMP + 2 H+ + Diphosphate  (cytosol)
   Genes: Bacteroides_rodentium_JCM_16496__.RAST.CDS.4103 or Bacteroides_rodentium_JCM_16496__.RAST.CDS.4105
   Rhea 11683; KEGG R01231; MetaNetX MNXR100384

25. Guanylate Kinase (GMP:ATP), EC 2.7.4.8
   ATP + GMP ⇌ ADP + GDP  (cytosol)
   Genes: Bacteroides_rodentium_JCM_16496__.RAST.CDS.3635
   Rhea 20783; KEGG R00332; MetaNetX MNXR100144

26. guanylate kinase (GMPdATP), EC 2.7.4.8
   dATP + GMP ⇌ dADP + GDP  (cytosol)
   Genes: Bacteroides_rodentium_JCM_16496__.RAST.CDS.3635
   MetaNetX MNXR69139

27. ATP:AMP Phosphotransferase Ec:2.7.4.11
   ATP + dAMP(2-) ⇌ ADP + dADP  (cytosol)
   Genes: Bacteroides_rodentium_JCM_16496__.RAST.CDS.4065
   MetaNetX MNXR68634

28. 5-Nucleotidase (GMP), EC 3.1.3.5
   GMP + H2O → Guanosine + phosphate  (cytosol)
   Genes: Bacteroides_rodentium_JCM_16496__.RAST.CDS.1808 or Bacteroides_rodentium_JCM_16496__.RAST.CDS.1748 or Bacteroides_rodentium_JCM_16496__.RAST.CDS.1809 or Bacteroides_rodentium_JCM_16496__.RAST.CDS.1810
   Rhea 27717; KEGG R01227; MetaNetX MNXR100381

29. 5-Nucleotidase (XMP), EC 3.1.3.5
   H2O + Xanthosine 5-phosphate → phosphate + xanthosine  (cytosol)
   Genes: Bacteroides_rodentium_JCM_16496__.RAST.CDS.1748 or Bacteroides_rodentium_JCM_16496__.RAST.CDS.1808 or Bacteroides_rodentium_JCM_16496__.RAST.CDS.1810 or Bacteroides_rodentium_JCM_16496__.RAST.CDS.1809
   Rhea 28533; KEGG R02719; MetaNetX MNXR102029

30. Nucleoside-Diphosphate Kinase (ATP:GDP), EC 2.7.4.6
   ATP + GDP ⇌ ADP + GTP  (cytosol)
   Rhea 27689; KEGG R00330; MetaNetX MNXR96119

31. Nucleoside-Diphosphate Kinase (ATP:UDP), EC 2.7.4.6
   ATP + UDP ⇌ ADP + UTP  (cytosol)
   Rhea 25101; KEGG R00156; MetaNetX MNXR101935

32. CTP Synthase (NH3), EC 6.3.4.2
   ATP + Ammonium + UTP → ADP + CTP + 2 H+ + phosphate  (cytosol)
   Genes: Bacteroides_rodentium_JCM_16496__.RAST.CDS.2975
   Rhea 16600; KEGG R00571; MetaNetX MNXR96944

33. ribonucleoside-triphosphate reductase (CTP), EC 1.17.4.2
   CTP + Reduced thioredoxin → dCTP + H2O + Oxidized thioredoxin  (cytosol)
   Genes: Bacteroides_rodentium_JCM_16496__.RAST.CDS.4682
   KEGG R02022; MetaNetX MNXR104076

34. UTPcytidine 5-phosphotransferase, EC 2.7.1.48
   Cytidine + UTP → CMP + H+ + UDP  (cytosol)
   Genes: Bacteroides_rodentium_JCM_16496__.RAST.CDS.5203 or Bacteroides_rodentium_JCM_16496__.RAST.CDS.3327
   MetaNetX MNXR73672

35. ribonucleoside-triphosphate reductase (UTP), EC 1.17.4.2
   Reduced thioredoxin + UTP → dUTP + H2O + Oxidized thioredoxin  (cytosol)
   Genes: Bacteroides_rodentium_JCM_16496__.RAST.CDS.4682
   KEGG R02023; MetaNetX MNXR104079

36. 5-Nucleotidase (dAMP), EC 3.1.3.5, 3.1.3.89
   dAMP(2-) + H2O → 2-deoxyadenosine + phosphate  (cytosol)
   Genes: Bacteroides_rodentium_JCM_16496__.RAST.CDS.1748 or Bacteroides_rodentium_JCM_16496__.RAST.CDS.1808 or Bacteroides_rodentium_JCM_16496__.RAST.CDS.1809 or Bacteroides_rodentium_JCM_16496__.RAST.CDS.1810
   Rhea 29374; KEGG R02088; MetaNetX MNXR102036

37. 5-Nucleotidase (AMP), EC 3.1.3.5
   AMP + H2O → Adenosine + phosphate  (cytosol)
   Genes: Bacteroides_rodentium_JCM_16496__.RAST.CDS.1810 or Bacteroides_rodentium_JCM_16496__.RAST.CDS.1809 or Bacteroides_rodentium_JCM_16496__.RAST.CDS.1748 or Bacteroides_rodentium_JCM_16496__.RAST.CDS.1808
   Rhea 29378; KEGG R00183; MetaNetX MNXR102037

38. 5-Nucleotidase (dGMP), EC 3.1.3.5, 3.1.3.89
   dGMP + H2O → Deoxyguanosine + phosphate  (cytosol)
   Genes: Bacteroides_rodentium_JCM_16496__.RAST.CDS.1809 or Bacteroides_rodentium_JCM_16496__.RAST.CDS.1810 or Bacteroides_rodentium_JCM_16496__.RAST.CDS.1808 or Bacteroides_rodentium_JCM_16496__.RAST.CDS.1748
   Rhea 29382; KEGG R01968; MetaNetX MNXR102038

39. guanosine-3,5-bis(diphosphate) 3-diphosphatase, EC 3.1.7.2
   H2O + Guanosine 3,5-bis(diphosphate) → GDP + Diphosphate  (cytosol)
   Genes: Bacteroides_rodentium_JCM_16496__.RAST.CDS.609
   MetaNetX MNXR69771

40. ribonucleoside-triphosphate reductase (ATP), EC 1.17.4.2
   ATP + Reduced thioredoxin → dATP + H2O + Oxidized thioredoxin  (cytosol)
   Genes: Bacteroides_rodentium_JCM_16496__.RAST.CDS.4682
   KEGG R02014; MetaNetX MNXR104070

41. ribonucleoside-triphosphate reductase (GTP), EC 1.17.4.2
   GTP + Reduced thioredoxin → dGTP + H2O + Oxidized thioredoxin  (cytosol)
   Genes: Bacteroides_rodentium_JCM_16496__.RAST.CDS.4682
   KEGG R02020; MetaNetX MNXR104073

42. Nucleoside triphosphate tripolyhydrolase, EC 3.1.5.1
   dGTP + H2O → Deoxyguanosine + triphosphate(5-)  (cytosol)
   Genes: Bacteroides_rodentium_JCM_16496__.RAST.CDS.5274
   MetaNetX MNXR69563

43. adenylate kinase (Inorganic triphosphate), EC 2.7.4.3
   AMP + triphosphate(5-) ⇌ ADP + Diphosphate  (cytosol)
   Genes: Bacteroides_rodentium_JCM_16496__.RAST.CDS.4065
   MetaNetX MNXR480

44. Sulfate Adenylyltransferase, EC 2.7.7.4
   ATP + H+ + sulfate → 5-adenylyl sulfate(2-) + Diphosphate  (cytosol)
   Genes: Bacteroides_rodentium_JCM_16496__.RAST.CDS.1772 or Bacteroides_rodentium_JCM_16496__.RAST.CDS.1770
   KEGG R00529; MetaNetX MNXR104240

45. Adenylyl-Sulfate Kinase, EC 2.7.1.25
   5-adenylyl sulfate(2-) + ATP → ADP + H+ + Phosphoadenosine phosphosulfate  (cytosol)
   Genes: Bacteroides_rodentium_JCM_16496__.RAST.CDS.1773
   Rhea 24155; KEGG R00509; MetaNetX MNXR95159

46. Thymidine Kinase (ATP:Thymidine), EC 2.7.1.145, 2.7.1.21
   ATP + Thymidine → ADP + dTMP + H+  (cytosol)
   Genes: Bacteroides_rodentium_JCM_16496__.RAST.CDS.3578
   KEGG R01567; MetaNetX MNXR104885

47. uridylate kinase (UMP), EC 2.7.4.22
   ATP + UMP → ADP + UDP  (cytosol)

Genes: Bacteroides_rodentium_JCM_16496__.RAST.CDS.1748, Bacteroides_rodentium_JCM_16496__.RAST.CDS.4065, Bacteroides_rodentium_JCM_16496__.RAST.CDS.3401, Bacteroides_rodentium_JCM_16496__.RAST.CDS.1773, Bacteroides_rodentium_JCM_16496__.RAST.CDS.2226, Bacteroides_rodentium_JCM_16496__.RAST.CDS.682, Bacteroides_rodentium_JCM_16496__.RAST.CDS.683, Bacteroides_rodentium_JCM_16496__.RAST.CDS.1776, Bacteroides_rodentium_JCM_16496__.RAST.CDS.2975, Bacteroides_rodentium_JCM_16496__.RAST.CDS.3327, Bacteroides_rodentium_JCM_16496__.RAST.CDS.5203, Bacteroides_rodentium_JCM_16496__.RAST.CDS.4286, Bacteroides_rodentium_JCM_16496__.RAST.CDS.3436, Bacteroides_rodentium_JCM_16496__.RAST.CDS.3635, Bacteroides_rodentium_JCM_16496__.RAST.CDS.3578, Bacteroides_rodentium_JCM_16496__.RAST.CDS.4718, Bacteroides_rodentium_JCM_16496__.RAST.CDS.542, Bacteroides_rodentium_JCM_16496__.RAST.CDS.4103, Bacteroides_rodentium_JCM_16496__.RAST.CDS.4105, Bacteroides_rodentium_JCM_16496__.RAST.CDS.808, Bacteroides_rodentium_JCM_16496__.RAST.CDS.807, Bacteroides_rodentium_JCM_16496__.RAST.CDS.1808, Bacteroides_rodentium_JCM_16496__.RAST.CDS.1810, Bacteroides_rodentium_JCM_16496__.RAST.CDS.1809, Bacteroides_rodentium_JCM_16496__.RAST.CDS.5274, Bacteroides_rodentium_JCM_16496__.RAST.CDS.609, Bacteroides_rodentium_JCM_16496__.RAST.CDS.4682, Bacteroides_rodentium_JCM_16496__.RAST.CDS.1772, Bacteroides_rodentium_JCM_16496__.RAST.CDS.1770, Bacteroides_rodentium_JCM_16496__.RAST.CDS.3450